CTP biosynthesis via de novo pathway in Halogranum gelatinilyticum

Class: Pyrimidine metabolism. Proteins placed by automatic annotation (unreviewed entries).

Sub-pathway: UDP from UMP (UMPK route)
Step 1 of 1: UMP kinase (EC 2.7.4.22). Genes: pyrH (SAMN04487949_3052, A0A1G9XP05)
  UMP + ATP = UDP + ADP [RHEA:24400]

Sub-pathway: CTP from UDP
Step 2 of 2: CTP synthase (glutamine hydrolyzing) (EC 6.3.4.2). Genes: pyrG (SAMN04487949_2087, A0A1G9U8G0)
  UTP + L-glutamine + ATP + H2O = CTP + L-glutamate + ADP + phosphate + 2 H(+) [RHEA:26426]
  L-glutamine + H2O = L-glutamate + NH4(+) [RHEA:15889]
  UTP + NH4(+) + ATP = CTP + ADP + phosphate + 2 H(+) [RHEA:16597]
